Lipopolysaccharide biosynthesis in Chitinivorax tropicus

Class: Bacterial outer membrane biogenesis. Proteins placed by automatic annotation (unreviewed entries).

Member: 3-deoxy-8-phosphooctulonate synthase (EC 2.5.1.55). Genes: kdsA (HNQ59_002042, A0A840MNU2)
  D-arabinose 5-phosphate + phosphoenolpyruvate + H2O = 3-deoxy-alpha-D-manno-2-octulosonate-8-phosphate + phosphate [RHEA:14053]
